Arachidonic acid metabolism - Solanum verrucosum
KEGG pathway sver00590
Organism: Solanum verrucosum (Eukaryotes > Plants > Eudicots > Nightshade family)
The steps and any description are KEGG's general ones. This genome's genes are matched to them by orthology.
Only part of this genome's gene assignments is listed here.
Class: Metabolism > Lipid metabolism

## Reactions
  Phosphatidylcholine <=> Arachidonate. Phosphatidylcholine + H2O <=> 1-Acyl-sn-glycero-3-phosphocholine + Arachidonate (R01317, EC 3.1.1.4). Catalysed by secretory phospholipase A2: 125808549.
  Prostaglandin H2 <=> Prostaglandin E2 (R02265, EC 5.3.99.3). Catalysed by microsomal prostaglandin-E synthase 2: 125827699.
  Leukotriene A4 => Leukotriene B4. Leukotriene A4 + H2O <=> Leukotriene B4 (R03057, EC 3.3.2.6). Catalysed by leukotriene-A4 hydrolase: 125838353.
